L-lysine degradation via saccharopine pathway in Capsella rubella

Class: Amino-acid degradation. Proteins placed by automatic annotation (unreviewed entries).

Sub-pathway: glutaryl-CoA from L-lysine
Step 6 of 6: dihydrolipoyllysine-residue succinyltransferase (EC 2.3.1.61). Genes: CARUB_v10026364mg (R0GLX9), CARUB_v10006605mg (R0H3N5)
  N(6)-[(R)-dihydrolipoyl]-L-lysyl-[protein] + succinyl-CoA = N(6)-[(R)-S(8)-succinyldihydrolipoyl]-L-lysyl-[protein] + CoA [RHEA:15213]

Not placed at a step:
Other members. Genes: CARUB_v10004036mg (R0GXU4)
